Arginine biosynthesis in Mangrovivirga cuniculi R1DC9

Genome GCF_005166025.1 (Bacteroidota); 9 of 12 orthologous groups present.

- ArgA, N-acetylglutamate synthase (COG1246; EC 2.3.1.1): DCC35_RS14605 (WP_137091502.1, 328 aa), DCC35_RS20030 (WP_137092487.1, 149 aa)
- ArgB, N-acetylglutamate kinase (COG0548; EC 2.7.2.8): DCC35_RS16795 (WP_137091899.1, 261 aa)
- ArgC, N-acetyl-gamma-glutamylphosphate reductase (COG0002; EC 1.2.1.38): DCC35_RS16810 (WP_137091902.1, 326 aa)
- ArgD, Acetylornithine aminotransferase (COG4992; EC 2.6.1.11;EC 2.6.1.17): DCC35_RS01665 (WP_137089151.1, 430 aa), DCC35_RS15115 (WP_137091596.1, 397 aa), DCC35_RS16805 (WP_137091901.1, 387 aa)
- ArgE, Acetylornithine deacetylase (COG0624; EC 3.5.1.16): DCC35_RS02475 (WP_137089299.1, 460 aa), DCC35_RS12380 (WP_137091099.1, 486 aa), DCC35_RS16790 (WP_137091898.1, 366 aa)
- CarA, Carbamoylphosphate synthase small subunit (COG0505; EC 6.3.5.5): DCC35_RS04425 (WP_137089651.1, 367 aa)
- CarB, Carbamoylphosphate synthase large subunit (COG0458; EC 6.3.5.5): DCC35_RS00075 (WP_137088858.1, 938 aa)
- ArgF, Ornithine carbamoyltransferase (COG0078; EC 2.1.3.3): DCC35_RS16800 (WP_137091900.1, 326 aa)
- ArgH, Argininosuccinate lyase (COG0165; EC 4.3.2.1): DCC35_RS16785 (WP_137091897.1, 430 aa)
Not found in this genome: ArgJ (COG1364), ArgD (COG0160), ArgG (COG0137)
